# Chromatin organisation > post-translational histone modification > PRC1 bifunctional histone ubiquitination and methylation reader complex > core components > LHP1-regulatory component ELP1

Organism: Populus trichocarpa
Source: MapMan bin assignment (PLAZA 5.0)

Genes assigned to this bin (1):
- LOC7484726 (protein ENHANCER OF LHP1 1)

Identifier: 12.3.6.1.5
Parent bin: Chromatin organisation > post-translational histone modification > PRC1 bifunctional histone ubiquitination and methylation reader complex > core components
